D-alanine biosynthesis in Cryobacterium serini

Class: Amino-acid biosynthesis. Proteins placed by automatic annotation (unreviewed entries).

Sub-pathway: D-alanine from L-alanine
Step 1 of 1: alanine racemase (EC 5.1.1.1). Genes: alr (E3T51_09490, A0A4R9BMP1)
  L-alanine = D-alanine [RHEA:20249]
